Organism: Siphonobacter aquaeclarae. Proteins placed by automatic annotation (unreviewed entries).

Other members. Genes: glgB (SAMN04488090_2256, A0A1G9PP05)

Pathway: glycogen biosynthesis (glycan biosynthesis) in Siphonobacter aquaeclarae.
